# Amino acid metabolism > degradation > aromatic amino acid > tyrosine > fumarylacetoacetate hydrolase (FAH)

Organism: Actinidia chinensis
Source: MapMan bin assignment (PLAZA 5.0)

Genes assigned to this bin (2):
- Actinidia11881
- Actinidia26862

Identifier: 4.2.8.4.4
Parent bin: Amino acid metabolism > degradation > aromatic amino acid > tyrosine
